Tetrahydrofolate biosynthesis in Flavobacterium microcysteis

Class: Cofactor biosynthesis. Proteins placed by automatic annotation (unreviewed entries).

Sub-pathway: 2-amino-4-hydroxy-6-hydroxymethyl-7,8-dihydropteridine diphosphate from 7,8-dihydroneopterin triphosphate
Step 3 of 4: dihydroneopterin aldolase (EC 4.1.2.25). Genes: folB (FJA49_03380, A0A501QHI6)
  7,8-dihydroneopterin = 6-hydroxymethyl-7,8-dihydropterin + glycolaldehyde [RHEA:10540]

Sub-pathway: 7,8-dihydrofolate from 2-amino-4-hydroxy-6-hydroxymethyl-7,8-dihydropteridine diphosphate and 4-aminobenzoate
Step 1 of 2: dihydropteroate synthase (EC 2.5.1.15). Genes: folP (FJA49_02120, A0A501QJA5)
  (7,8-dihydropterin-6-yl)methyl diphosphate + 4-aminobenzoate = 7,8-dihydropteroate + diphosphate [RHEA:19949]

Sub-pathway: 5,6,7,8-tetrahydrofolate from 7,8-dihydrofolate
Step 1 of 1: dihydrofolate reductase (EC 1.5.1.3). Genes: FJA49_09375 (A0A501Q5V1)
  (6S)-5,6,7,8-tetrahydrofolate + NADP(+) = 7,8-dihydrofolate + NADPH + H(+) [RHEA:15009]

Not placed at a step:
Other members. Genes: folK (FJA49_15340, A0A501PZG3)
